Organism: Mus musculus (translated from human by orthology)
Evidence: text mining, prediction, high-throughput screens or automatic expansion of pathway diagrams; not curated as such by hand

Text-mined or predicted regulation:
1. Lyn (Tyrosine-protein kinase Lyn) acts on [this gene product] [NetworKIN; PMID 17570479]
2. Prox1 (Prospero homeobox protein 1) induces transcription of [this gene product] [ExTRI; PMID 18815287, 19210544, 19706680, 19901262, 21807940]
3. Hr induces transcription of [this gene product] [ExTRI; PMID 17948123]
4. Nfatc1 induces transcription of [this gene product] [ExTRI, GEREDB; PMID 19233265]
5. Nr2f2 (COUP transcription factor 2) induces transcription of [this gene product] [ExTRI; PMID 18815287]
6. Rbpj (Recombining binding protein suppressor of hairless) induces transcription of [this gene product] [ExTRI; PMID 17948123]
7. Transcription factors without a cited paper, each regulates transcription of [this gene product]: Cbx2, Foxp2, Hsf1, Prdm14, Znf263 [ReMap, DoRothEA confidence D]; Ctcf, E2f1, Esr1, Foxa1, Sox2, Tfap2c [PAZAR, DoRothEA confidence D]; Ep300 [ENCODE-distal]; Mbd2 [HOCOMOCO, ReMap, DoRothEA confidence C]; Nr2f1 [ARACNe-GTEx, ReMap, DoRothEA confidence C]

Target: Flt4
Identifier: P35917
Protein name: Vascular endothelial growth factor receptor 3